Pathway: Degradation of flavonoids - Nocardiopsis alba
KEGG pathway nal00946
Organism: Nocardiopsis alba (Prokaryotes > Bacteria > Actinomycetota > Nocardiopsis)
Genes are placed on KEGG's reference pathway by orthology. The organism may not use every step.
Only part of this genome's gene assignments is listed here.
Class: Metabolism > Biosynthesis of other secondary metabolites

Flavonoids are polyphenolic compounds with the C6-C3-C6 skeleton structure. Natural flavonoids, including their O-glycoside and C-glycoside forms, are synthesized as plant secondary metabolites and thus ubiquitously found in foods of plant origin. Because of the potential health benefits of dietary flavonoids, there has been much interest in characterizing the involvement of gut microbiome and identifying key metabolites and their interactions. For example, equol metabolized from soy products is known to have estrogenic activity.

Reactions
- Daidzin => Daidzein. Daidzin + H2O <=> Daidzein + beta-D-Glucose (R13051, EC 3.2.1.21). Catalysed by beta-glucosidase: bglB (B005_0683); beta-glucosidase: B005_3472.
- Genistin => Genistein. Genistin + H2O <=> Genistein + beta-D-Glucose (R13052, EC 3.2.1.21). Catalysed by beta-glucosidase: bglB; beta-glucosidase: B005_3472.
- Rutin => Isoquercitrin. Rutin + H2O <=> Isoquercitrin + beta-L-Rhamnose (R13063, EC 3.2.1.40). Catalysed by alpha-L-rhamnosidase: B005_4169.
- Isoquercitrin => Quercetin. Isoquercitrin + H2O <=> Quercetin + beta-D-Glucose (R13065, EC 3.2.1.21). Catalysed by beta-glucosidase: bglB; beta-glucosidase: B005_3472.
- Naringin => Naringenin 7-O-beta-D-glucoside. Naringin + H2O <=> Naringenin 7-O-beta-D-glucoside + beta-L-Rhamnose (R13064, EC 3.2.1.40). Catalysed by alpha-L-rhamnosidase: B005_4169.
- Naringenin 7-O-beta-D-glucoside => Naringenin. Naringenin 7-O-beta-D-glucoside + H2O <=> Naringenin + beta-D-Glucose (R13081, EC 3.2.1.21). Catalysed by beta-glucosidase: bglB; beta-glucosidase: B005_3472.
